Organism: Oryza sativa ssp. japonica
Source: MapMan bin assignment (PLAZA 5.0)

Genes assigned to this bin (1):
- LOC4332131 (uncharacterized LOC4332131)

MapMan bin: Cell cycle organisation > organellar DNA replication > RNA primer removal > mitochondrial RNA exonuclease
Identifier: 13.5.6.2
Parent bin: Cell cycle organisation > organellar DNA replication > RNA primer removal
